FMN biosynthesis in Lodderomyces metapsilosis

Class: Cofactor biosynthesis. Proteins placed by automatic annotation (unreviewed entries).

Other members. Genes: I9W82_002542 (A0A8H7ZKC0)
